A KEGG organism pathway
Organism: Patiria miniata (bat star) (Eukaryotes > Animals > other Deuterostomes > Echinoderms)
The steps and any description are KEGG's general ones. This genome's genes are matched to them by orthology.
Only part of this genome's gene assignments is listed here.

## Reactions
* Citrate <=> cis-Aconitate. Citrate <=> cis-Aconitate + H2O (R01325, EC 4.2.1.3). Catalysed by aconitate hydratase: aco1 (119729483).
* cis-Aconitate <=> Isocitrate. Isocitrate <=> cis-Aconitate + H2O (R01900, EC 4.2.1.3). Catalysed by aconitate hydratase: aco1.
* Enzyme N6-(dihydrolipoyl)lysine <=> Enzyme N6-(lipoyl)lysine. Enzyme N6-(dihydrolipoyl)lysine + NAD+ <=> Enzyme N6-(lipoyl)lysine + NADH + H+ (R07618, EC 1.8.1.4). Catalysed by dihydrolipoyl dehydrogenase: dld (119737945).
* Succinyl-CoA <=> Succinate. GTP + Succinate + CoA <=> GDP + Orthophosphate + Succinyl-CoA (R00432, EC 6.2.1.4). Catalysed by succinyl-CoA synthetase alpha subunit: 119739832.
* Succinyl-CoA <=> Succinate. ITP + Succinate + CoA <=> IDP + Orthophosphate + Succinyl-CoA (R00727, EC 6.2.1.4). Catalysed by succinyl-CoA synthetase alpha subunit: 119739832.
* Pyruvate => Oxaloacetate. ATP + Pyruvate + HCO3- <=> ADP + Orthophosphate + Oxaloacetate (R00344, EC 6.4.1.1). Catalysed by pyruvate carboxylase: pc (119742440).

The pathway described above: Citrate cycle (TCA cycle) - Patiria miniata (bat star)
KEGG pathway pmin00020
Class: Metabolism > Carbohydrate metabolism

The citrate cycle (TCA cycle, Krebs cycle) is an important aerobic pathway for the final steps of the oxidation of carbohydrates and fatty acids. The cycle starts with acetyl-CoA, the activated form of acetate, derived from glycolysis and pyruvate oxidation for carbohydrates and from beta oxidation of fatty acids. The two-carbon acetyl group in acetyl-CoA is transferred to the four-carbon compound of oxaloacetate to form the six-carbon compound of citrate. In a series of reactions two carbons in citrate are oxidized to CO2 and the reaction pathway supplies NADH for use in the oxidative phosphorylation and other metabolic processes. The pathway also supplies important precursor metabolites including 2-oxoglutarate. At the end of the cycle the remaining four-carbon part is transformed back to oxaloacetate. According to the genome sequence data, many organisms seem to lack genes for the full cycle, but contain genes for specific segments.
